Pathway: RNA degradation - Kryptolebias marmoratus (mangrove rivulus)
KEGG pathway kmr03018
Organism: Kryptolebias marmoratus (mangrove rivulus) (Eukaryotes > Animals > Fishes > other Teleostei)
Genes are placed on KEGG's reference pathway by orthology. The organism may not use every step.
Class: Genetic Information Processing > Folding, sorting and degradation

## Interactions and regulation (reference wiring, genes placed by orthology)
* Key: -> activation, -| inhibition, => induced expression, =| repressed expression, --- binding, -+- dissociation, ..> indirect effect, -/- lost interaction, ... state change.
* pan2 --- pan3
* pabpc4 group (pabpc4, 108231937 [PABPC], 108234201 [PABPC], 108241327 [PABPC]) --- btg1 group (btg1, tob1b, btg3, btg4, 108236086 [TOB], 108239330 [TOB], si:dkey-79d12.5)
* pabpc4 group -> pan3 (binding/association)
* pabpc4 group -> cnot7/cnot8

## Genes
* pfkmb (108235781): phosphofructokinase, muscle b [K00850; EC 2.7.1.11]
* pfkla (108240770): ATP-dependent 6-phosphofructokinase, liver type [K00850; EC 2.7.1.11]
* 108243848: ATP-dependent 6-phosphofructokinase, platelet type isoform X3 [K00850; EC 2.7.1.11]
* 108244612: ATP-dependent 6-phosphofructokinase, muscle type [K00850; EC 2.7.1.11]
* pfkpa (108247344): ATP-dependent 6-phosphofructokinase, platelet type isoform X6 [K00850; EC 2.7.1.11]
* 108245763: polyribonucleotide nucleotidyltransferase 1, mitochondrial [K00962; EC 2.7.7.8]
* parn (108242963): poly(A)-specific ribonuclease PARN isoform X1 [K01148; EC 3.1.13.4]
* eno1b (108231175): enolase 1b, (alpha) [K01689; EC 4.2.1.11]
* 108235420: gamma-enolase [K01689; EC 4.2.1.11]
* eno1a (108236818): enolase 1a, (alpha) isoform X1 [K01689; EC 4.2.1.11]
* 108242675: gamma-enolase [K01689; EC 4.2.1.11]
* 108232203: terminal nucleotidyltransferase 4A [K03514; EC 2.7.7.19]
* tent4a (108238710): terminal nucleotidyltransferase 4A isoform X3 [K03514; EC 2.7.7.19]
* tent4b (108243339): terminal nucleotidyltransferase 4B [K03514; EC 2.7.7.19]
* exosc9 (108245494): exosome complex component RRP45 isoform X1 [K03678]
* exosc2 (108230922): exosome complex component RRP4 [K03679]
* exosc3 (108248974): exosome complex component RRP40 [K03681]
* hspa9 (108251718): stress-70 protein, mitochondrial [K04043]
* hspd1 (108238831): 60 kDa heat shock protein, mitochondrial [K04077; EC 5.6.1.7]
* exosc1 (108247964): exosome complex component CSL4 [K07573]
* cnot4a (108230162): LOW QUALITY PROTEIN: CCR4-NOT transcription complex subunit 4 [K10643; EC 2.3.2.27]
* exosc4 (108239618): exosome complex component RRP41 [K11600]
* pan2 (108237575): PAN2-PAN3 deadenylation complex catalytic subunit PAN2 isoform X1 [K12571; EC 3.1.13.4]
* pan3 (108230479): PAN2-PAN3 deadenylation complex subunit PAN3 [K12572]
* cnot3a (108235520): CCR4-NOT transcription complex subunit 3a isoform X1 [K12580]
* 108242679: CCR4-NOT transcription complex subunit 3 [K12580]
* cnot7 (108237940): CCR4-NOT transcription complex subunit 7 [K12581]
* cnot8 (108245647): CCR4-NOT transcription complex subunit 8 [K12581]
* dcps (108240022): m7GpppX diphosphatase [K12584; EC 3.6.1.59]
* dis3 (108245854): exosome complex exonuclease RRP44 [K12585; EC 3.1.13.-]
* exosc8 (108237034): exosome complex component RRP43 [K12586]
* exosc6 (108251121): exosome complex component MTR3 isoform X1 [K12587]
* exosc7 (108239383): exosome complex component RRP42 [K12589]
* exosc5 (108244680): exosome complex component RRP46 [K12590]
* exosc10 (108236703): exosome component 10 [K12591; EC 3.1.13.-]
* c1d (108243303): nuclear nucleic acid-binding protein C1D [K12592]
* mphosph6 (108228436): M-phase phosphoprotein 6 [K12593]
* zcchc7 (108230643): zinc finger CCHC domain-containing protein 7 [K12597]
* 108243017: zinc finger CCHC domain-containing protein 7 isoform X1 [K12597]
* mtrex (108231010): exosome RNA helicase MTR4 [K12598; EC 5.6.2.6]
* skic2 (108243904): helicase SKI2W [K12599; EC 5.6.2.6]
* skic3 (108236580): tetratricopeptide repeat protein 37 isoform X2 [K12600]
* skic8 (108248313): WD repeat-containing protein 61 [K12602]
* cnot6a (108240592): CCR4-NOT transcription complex subunit 6a [K12603; EC 3.1.13.4]
* cnot6l (108242797): CCR4-NOT transcription complex subunit 6-like [K12603; EC 3.1.13.4]
* cnot1 (108249770): CCR4-NOT transcription complex subunit 1 isoform X3 [K12604]
* cnot2 (108237438): CCR4-NOT transcription complex subunit 2 [K12605]
* 108249808: CCR4-NOT transcription complex subunit 2 [K12605]
* cnot9 (108244165): CCR4-NOT transcription complex subunit 9 [K12606]
* 108244307: CCR4-NOT transcription complex subunit 9 isoform X1 [K12606]
* cnot10 (108244737): CCR4-NOT transcription complex subunit 10 isoform X1 [K12607]
* dcp1a (108236778): mRNA-decapping enzyme 1A isoform X1 [K12610; EC 3.-.-.-]
* dcp1b (108235126): mRNA-decapping enzyme 1B isoform X1 [K12611; EC 3.-.-.-]
* dcp2 (108242513): m7GpppN-mRNA hydrolase [K12613; EC 3.6.1.62]
* 108229619: probable ATP-dependent RNA helicase ddx6 isoform X2 [K12614; EC 5.6.2.7]
* ddx6 (108235930): probable ATP-dependent RNA helicase DDX6 [K12614; EC 5.6.2.7]
* edc3 (108229852): enhancer of mRNA-decapping protein 3 [K12615]
* 108243345: enhancer of mRNA-decapping protein 3 [K12615]
* edc4 (108251402): enhancer of mRNA-decapping protein 4 [K12616]
* patl1 (108251390): protein PAT1 homolog 1 [K12617]
* xrn1 (108238650): 5'-3' exoribonuclease 1 isoform X1 [K12618; EC 3.1.13.-]
* xrn2 (108228906): 5'-3' exoribonuclease 2 [K12619; EC 3.1.13.-]
* lsm1 (108236488): U6 snRNA-associated Sm-like protein LSm1 [K12620]
* lsm2 (108240166): smx5 [K12621]
* lsm3 (108243637): snRNA-associated Sm-like protein LSm3 [K12622]
* lsm4 (108234286): U6 snRNA-associated Sm-like protein LSm4 [K12623]
* lsm5 (108234678): U6 snRNA-associated Sm-like protein LSm5 [K12624]
* lsm6 (108239033): U6 snRNA-associated Sm-like protein LSm6 [K12625]
* lsm7 (108230679): U6 snRNA-associated Sm-like protein LSm7 [K12626]
* lsm8 (108228526): LSM8 homolog, U6 small nuclear RNA associated [K12627]
* 108231937: embryonic polyadenylate-binding protein B-like isoform X2 [K13126]
* 108234201: polyadenylate-binding protein 1A isoform X1 [K13126]
* pabpc4 (108236706): polyadenylate-binding protein 4 [K13126]
* 108241327: polyadenylate-binding protein 1A isoform X1 [K13126]
* dhx36 (108240927): ATP-dependent DNA/RNA helicase DHX36 [K14442; EC 5.6.2.6]
* btg1 (108233262): protein BTG1 [K14443]
* tob1b (108235908): protein Tob1b [K14443]
* 108236086: protein Tob2 [K14443]
* 108239330: protein Tob1 [K14443]
* btg3 (108244694): protein BTG3 [K14443]
* si:dkey-79d12.5 (108250002): protein BTG4 [K14443]
* btg4 (108250339): protein BTG4 isoform X1 [K14443]
* zgc:103759 (108233051): U8 snoRNA-decapping enzyme [K16855; EC 3.6.1.62, 3.6.1.64]
* dis3l (108250032): DIS3-like exonuclease 1 [K18681; EC 3.1.13.-]
